Organism: Stenotrophomonas humi. Proteins placed by automatic annotation (unreviewed entries).

Member: ribonucleoside-diphosphate reductase (EC 1.17.4.1). Genes: ABB26_02800 (A0A0R0C741), ABB26_02795 (A0A0R0C7M7)
  a 2'-deoxyribonucleoside 5'-diphosphate + [thioredoxin]-disulfide + H2O = a ribonucleoside 5'-diphosphate + [thioredoxin]-dithiol [RHEA:23252]

Pathway: DNA replication (genetic information processing) in Stenotrophomonas humi.
